# Nicotinate and nicotinamide metabolism - Polypterus senegalus (gray bichir)
KEGG pathway psex00760
Organism: Polypterus senegalus (gray bichir) (Eukaryotes > Animals > Fishes > other Actinopterygii)
Genes are placed on KEGG's reference pathway by orthology. The organism may not use every step.
Class: Metabolism > Metabolism of cofactors and vitamins

## NAD biosynthesis, aspartate => quinolinate => NAD (module M00115, partly present)
1. L-Aspartate => Iminoaspartate. L-Aspartate + NAD+ <=> Iminoaspartate + NADH + H+ (R07410, EC 1.4.1.21). Catalysed by aspartate dehydrogenase: aspdh (120543168). Alternatively: L-Aspartate + NADP+ <=> Iminoaspartate + NADPH + H+ (R07407, EC 1.4.1.21). Catalysed by aspartate dehydrogenase: aspdh.
2. Iminoaspartate => Quinolinate. Reaction R04292. No gene is listed for this step.
3. Quinolinate => Nicotinate D-ribonucleotide. Nicotinate D-ribonucleotide + Diphosphate + CO2 <=> Quinolinate + 5-Phospho-alpha-D-ribose 1-diphosphate (R03348, EC 2.4.2.19). Catalysed by nicotinate-nucleotide pyrophosphorylase (carboxylating): 120519892.
4. Nicotinate D-ribonucleotide <=> Deamino-NAD+. ATP + Nicotinate D-ribonucleotide <=> Diphosphate + Deamino-NAD+ (R03005, EC 2.7.7.1, 2.7.7.18). Catalysed by nicotinamide mononucleotide adenylyltransferase: nmnat2 (120514413), 120530835.
5. Deamino-NAD+ => NAD+. ATP + Deamino-NAD+ + L-Glutamine + H2O <=> AMP + Diphosphate + NAD+ + L-Glutamate (R00257, EC 6.3.5.1). Catalysed by NAD+ synthase (glutamine-hydrolysing): nadsyn1 (120525927).

## Further reactions
Nicotinate D-ribonucleotide <=> Nicotinate. Nicotinate D-ribonucleotide + Diphosphate + ADP + Orthophosphate <=> Nicotinate + 5-Phospho-alpha-D-ribose 1-diphosphate + ATP + H2O + H+ (R01724, EC 6.3.4.21). Catalysed by nicotinate phosphoribosyltransferase: naprt (120529700).
Nicotinate D-ribonucleotide => Nicotinate D-ribonucleoside. Nicotinate D-ribonucleotide + H2O <=> Nicotinate D-ribonucleoside + Orthophosphate (R03346, EC 3.1.3.5). Catalysed by 5'-nucleotidase: 120514395, 120516502, 120517167, 120517477, 120525671, 120538969, 120543025; 5'-nucleotidase: nt5e (120525619).
Nicotinate D-ribonucleoside <=> Nicotinate. Nicotinate D-ribonucleoside + Orthophosphate <=> Nicotinate + alpha-D-Ribose 1-phosphate + H+ (R02295, EC 2.4.2.1). Catalysed by purine-nucleoside phosphorylase: pnp4a (120514616), pnp4b (120516006), 120523520, pnp6 (120535312).
Deamino-NAD+ => Nicotinate D-ribonucleotide. Deamino-NAD+ + H2O <=> AMP + Nicotinate D-ribonucleotide (R03004, EC 3.6.1.22, 3.6.1.9). Catalysed by ectonucleotide pyrophosphatase/phosphodiesterase family member 1/3: 120515508, 120516230; NAD+ diphosphatase: nudt12 (120532660), nudt13 (120539168).
NAD+ => Nicotinamide. NAD+ + H2O <=> Nicotinamide + ADP-ribose (R00102, EC 3.2.2.6). Catalysed by NAD(+) hydrolase SARM1: sarm1 (120531561).
Nicotinamide => 1-Methylnicotinamide. S-Adenosyl-L-methionine + Nicotinamide + H+ <=> S-Adenosyl-L-homocysteine + 1-Methylnicotinamide (R01269, EC 2.1.1.1). Catalysed by nicotinamide N-methyltransferase: zgc:64002 (120535870).
1-Methylnicotinamide => N1-Methyl-4-pyridone-5-carboxamide. 1-Methylnicotinamide + Oxygen + H2O <=> N1-Methyl-4-pyridone-5-carboxamide + Hydrogen peroxide + H+ (R04085, EC 1.2.3.1). Catalysed by aldehyde oxidase: 120531432.
1-Methylnicotinamide => N1-Methyl-2-pyridone-5-carboxamide. 1-Methylnicotinamide + Oxygen + H2O <=> N1-Methyl-2-pyridone-5-carboxamide + Hydrogen peroxide + H+ (R08408, EC 1.2.3.1). Catalysed by aldehyde oxidase: 120531432.
NAD+ => Nicotinamide D-ribonucleotide. NAD+ + H2O <=> AMP + Nicotinamide D-ribonucleotide (R00103, EC 3.6.1.22, 3.6.1.9). Catalysed by ectonucleotide pyrophosphatase/phosphodiesterase family member 1/3: 120515508, 120516230; NAD+ diphosphatase: nudt12, nudt13.
Nicotinamide D-ribonucleotide <=> NAD+. ATP + Nicotinamide D-ribonucleotide <=> Diphosphate + NAD+ (R00137, EC 2.7.7.1, 2.7.7.18). Catalysed by nicotinamide mononucleotide adenylyltransferase: nmnat2, 120530835.
NAD+ => NADP+. ATP + NAD+ <=> ADP + NADP+ (R00104, EC 2.7.1.23). Catalysed by NAD+ kinase: nadk2 (120527291), nadka (120531046), nadkb (120533966).
NAD+ => Nicotinamide. NAD+ + Histone N6-acetyl-L-lysine + H2O <=> Nicotinamide + Histone-L-lysine + O-Acetyl-ADP-ribose + H+ (R10633, EC 2.3.1.286). Catalysed by NAD-dependent protein deacetylase sirtuin 1: sirt1 (120514614); NAD-dependent protein deacetylase sirtuin 2: sirt2 (120533691); NAD-dependent protein deacetylase sirtuin 3: 120516448, si:dkey-103i16.6 (120534221); NAD-dependent protein deacetylase/lipoamidase sirtuin 4: sirt4 (120540670); NAD-dependent protein deacetylase sirtuin 5: sirt5 (120529826); NAD-dependent protein deacetylase sirtuin 6: sirt6 (120537774); NAD-dependent protein deacetylase sirtuin 7: sirt7 (120517205).
NAD+ => Nicotinamide. NAD+ + Protein N6-acetyl-L-lysine + H2O <=> Nicotinamide + Protein lysine + O-Acetyl-ADP-ribose + H+ (R10634, EC 2.3.1.286). Catalysed by NAD-dependent protein deacetylase sirtuin 1: sirt1; NAD-dependent protein deacetylase sirtuin 2: sirt2; NAD-dependent protein deacetylase sirtuin 3: 120516448, si:dkey-103i16.6; NAD-dependent protein deacetylase/lipoamidase sirtuin 4: sirt4; NAD-dependent protein deacetylase sirtuin 5: sirt5; NAD-dependent protein deacetylase sirtuin 6: sirt6; NAD-dependent protein deacetylase sirtuin 7: sirt7.
NAD+ <=> NADP+. NADPH + NAD+ + H+ <=> NADP+ + NADH + H+ (R13176, EC 7.1.1.1). Catalysed by proton-translocating NAD(P)+ transhydrogenase: nnt (120527275), 120541339.
Nicotinamide D-ribonucleotide <=> Nicotinamide. Nicotinamide D-ribonucleotide + Diphosphate <=> Nicotinamide + 5-Phospho-alpha-D-ribose 1-diphosphate (R01271, EC 2.4.2.12). Catalysed by nicotinamide phosphoribosyltransferase: nampt1 (120533993), nampt2 (120540093).
Nicotinamide D-ribonucleotide => Nicotinamide-beta-riboside. Nicotinamide D-ribonucleotide + H2O <=> Nicotinamide-beta-riboside + Orthophosphate (R02323, EC 3.1.3.5). Catalysed by 5'-nucleotidase: 120514395, 120516502, 120517167, 120517477, 120525671, 120538969, 120543025; 5'-nucleotidase: nt5e.
Nicotinamide-beta-riboside <=> Nicotinamide. Nicotinamide-beta-riboside + Orthophosphate <=> Nicotinamide + alpha-D-Ribose 1-phosphate (R02294, EC 2.4.2.1). Catalysed by purine-nucleoside phosphorylase: pnp4a, pnp4b, 120523520, pnp6.

## Modules complete in this genome
NAD biosynthesis, tryptophan => quinolinate => NAD (M00912)
